Solute transport > channels > VIC superfamily > voltage-gated potassium cation channel (TPK/KCO)
Durio zibethinus, MapMan bin assignment (PLAZA 5.0)

Identifier: 24.3.2.3
Parent bin: Solute transport > channels > VIC superfamily

Genes assigned to this bin (9):
Duzib138G0151, Duzib170G0061, Duzib187G0746, Duzib192G0638, Duzib213G0694, Duzib235G0091, Duzib235G0378, Duzib264G0936, Duzib268G0176
